Organism: Papillibacter cinnamivorans DSM 12816. Proteins placed by automatic annotation (unreviewed entries).

Member: N-acetylglucosaminyldiphosphoundecaprenol N-acetyl-beta-D-mannosaminyltransferase (EC 2.4.1.187). Genes: SAMN02745168_1102 (A0A1W1ZIH9)
  UDP-N-acetyl-alpha-D-mannosamine + N-acetyl-alpha-D-glucosaminyl-di-trans,octa-cis-undecaprenyl diphosphate = N-acetyl-beta-D-mannosaminyl-(1->4)-N-acetyl-alpha-D-glucosaminyl di-trans,octa-cis-undecaprenyl diphosphate + UDP + H(+) [RHEA:16053]

Pathway: teichoic acid biosynthesis (cell wall biogenesis) in Papillibacter cinnamivorans DSM 12816.
